EMBL GEMs Spirochaeta lutea JC230: Pyrimidine metabolism
Organism: Spirochaeta lutea JC230
5 reactions and 5 genes.
The model file names no subsystems; reactions are grouped by the subsystem or pathway that their identifiers have in BiGG, VMH, KEGG or MetaCyc, so a group may be only a fragment of its pathway.

1. DCTP deaminase (DCTPD2), EC 3.5.4.13
   CTP + H+ + H2O -> Ammonium + UTP  (cytosol)
   Genes: WP_037546671.1

2. Pyrimidine-nucleoside phosphorylase (cytosine) (PYNP1), EC 2.4.2.2
   Cytosine + Alpha-D-Ribose 1-phosphate -> Cytidine + Phosphate  (cytosol)
   Genes: WP_037548540.1

3. ITP:cytidine 5'-phosphotransferase (ITCY), EC 2.7.1.48
   Cytidine + ITP -> CMP + H+ + IDP  (cytosol)
   Genes: WP_037546122.1

4. Thymidylate synthase (FAD dependent) (TMDS3), EC 2.1.1.148
   DUMP + H+ + 5,10-Methylenetetrahydrofolate + NADPH -> DTMP + NADP+ + 5,6,7,8-Tetrahydrofolate  (cytosol)
   Genes: WP_037547754.1

5. Uridine kinase (ITP:Uridine) (URIK3), EC 2.7.1.48
   ITP + Uridine -> H+ + IDP + UMP  (cytosol)
   Genes: WP_037545641.1 or WP_037546122.1